# Polyamine metabolism > putrescine biosynthesis > plastidial/nuclear pathway > arginine decarboxylase

Organism: Selaginella moellendorffii
Source: MapMan bin assignment (PLAZA 5.0)

Genes assigned to this bin (2):
- SMO367G0243
- SMO367G0280

Identifier: 8.1.1.1
Parent bin: Polyamine metabolism > putrescine biosynthesis > plastidial/nuclear pathway
